MapMan bin: Multi-process regulation > phosphatidylinositol and inositol phosphate system > biosynthesis > inositol phosphate kinase activities > inositol polyphosphate multikinase (IPK2)
Species: Chenopodium quinoa
Database: MapMan bin assignment (MapMan store resource 546)
Identifier: 27.6.1.5.2
Parent bin: Multi-process regulation > phosphatidylinositol and inositol phosphate system > biosynthesis > inositol phosphate kinase activities

Genes assigned to this bin (3):
- aur62008871-ra
- aur62031839-ra
- aur62032430-ra
